diphthamide biosynthesis I (archaea)

Organism: Zea mays Tzi8
Source: MaizeGDB_E2P2_Tzi8 E2P2 pathway table (computationally predicted pathway/genome database)

Steps:
1. S-adenosyl-L-methionine + an L-histidine-[translation elongation factor 2] => a 2-[(3S)-3-amino-3-carboxypropyl]-L-histidine-[translation elongation factor 2] + S-methyl-5'-thioadenosine + H+ (EC 2.5.1.108; RXN-11371)
   enzyme: 2-(3-amino-3-carboxypropyl)histidine synthase, encoded by Zm00042ab065500, Zm00042ab269690, Zm00042ab287660, Zm00042ab406850
2. 3 S-adenosyl-L-methionine + a 2-[(3S)-3-amino-3-carboxypropyl]-L-histidine-[translation elongation factor 2] => a diphthine-[translation elongation factor 2] + 3 S-adenosyl-L-homocysteine + 3 H+ (EC 2.1.1.98; RXN-14326)
   no enzyme is linked to this step in the database
3. a diphthine-[translation elongation factor 2] + ammonium + ATP => H+ + a diphthamide-[translation elongation factor 2] + AMP + diphosphate (EC 6.3.1.14; DIPHTINE--AMMONIA-LIGASE-RXN)
   enzyme: diphthine--ammonia ligase, encoded by Zm00042ab269350

Genes (5): Zm00042ab065500, Zm00042ab269690, Zm00042ab287660, Zm00042ab406850, Zm00042ab269350

Identifier: PWY-6482
Pathway class: Modification of Amino Acid Within Proteins
Evidence in the reference record: computational

Summary (from the reference record of this pathway):
Summary from MetaCyc:

Diphthamide is a unique posttranslationally modified histidine residue found only in translation elongation factor 2 (eEF-2). This factor is found in archaebacteria and in all eukaryotes, but not in eubacteria, and is conserved from archaebacteria to humans. The role of diphthamide is still not understood. Mutants defective in its biosynthesis are viable in yeast, but mutant mice are retarded in growth and development, and almost always die before birth [PMID 16648478, 18765564]. A potential role of diphthamide may be to protect ribosomes fom ribosome-inactivating proteins (such as ricin), which are widely distributed in nature [PMID 18460012].

The conversion of L-histidine to Diphthamide is a complex process. It starts by the transfer of a 3-amino-3-carboxypropyl moiety from S-adenosyl-L-methionine. Four different genes of Saccharomyces cerevisiae have been shown to be required for this step. Three of these genes, G-11954, G-11955 and G-11956, are believed to form a 2-(3-amino-3-carboxypropyl)histidine synthase complex [PMID 8406038, 15485916]. The fourth gene, G3O-31725, is similar to DnaJ-type chaperones, and is assumed to be responsible for the proper folding of one or more of the other DPH proteins [PMID 15485916].

The next step, catalyzed by the G-11958-encoded diphthine synthase, is the transfer of three methyl groups, donated by three molecules of S-adenosyl-L-methionine, to form a diphtine residue [PMID 1508200]. The last step is the amidation of diphtine to diphthamide, catalyzed by the G-15503-encoded diphthine—ammonia ligase [PMID 23169644].

Diphthamide serves as the target for two important bacterial toxins - the diphtheria toxin (DT) and the Pseudomonas endotoxin A. Both toxins catalyze the transfer of ADP-D-ribose from NAD+ to a diphthamide-[translation elongation factor 2] on eEF-2, inactivating it and halting cellular protein synthesis, causing cell death [PMID 15485916]. By targeting this unique modified amino acid which does not exist in bacteria, these pathogens are able to shut down the eukaryotic protein synthesis machinery without jeopardizing their own system.
